Organism: Stenotrophomonas beteli. Proteins placed by automatic annotation (unreviewed entries).

Sub-pathway: L-homoserine from L-aspartate
Step 1 of 3: aspartate kinase (EC 2.7.2.4); homoserine dehydrogenase (EC 1.1.1.3). Genes: ARC23_10355 (A0A0R0B9F7)
  L-aspartate + ATP = 4-phospho-L-aspartate + ADP [RHEA:23776]
  L-homoserine + NAD(+) = L-aspartate 4-semialdehyde + NADH + H(+) [RHEA:15757]
  L-homoserine + NADP(+) = L-aspartate 4-semialdehyde + NADPH + H(+) [RHEA:15761]
Step 2 of 3: aspartate-semialdehyde dehydrogenase (EC 1.2.1.11). Genes: asd (ARC23_03980, A0A0R0BJE8)
  L-aspartate 4-semialdehyde + phosphate + NADP(+) = 4-phospho-L-aspartate + NADPH + H(+) [RHEA:24284]
Step 3 of 3: homoserine dehydrogenase (EC 1.1.1.3). Genes: ARC23_13645 (A0A0R0B7H6)
  L-homoserine + NAD(+) = L-aspartate 4-semialdehyde + NADH + H(+) [RHEA:15757]
  L-homoserine + NADP(+) = L-aspartate 4-semialdehyde + NADPH + H(+) [RHEA:15761]

Sub-pathway: L-methionine from L-homocysteine (MetH route)
Step 1 of 1: methionine synthase (EC 2.1.1.13). Genes: ARC23_00430 (A0A0R0BJS6)
  (6S)-5-methyl-5,6,7,8-tetrahydrofolate + L-homocysteine = (6S)-5,6,7,8-tetrahydrofolate + L-methionine [RHEA:11172]

Not placed at a step:
Other members. Genes: ARC23_08890 (A0A0R0B3M6)

Pathway: L-methionine biosynthesis via de novo pathway (amino-acid biosynthesis) in Stenotrophomonas beteli.
